Organism: Triticum turgidum
Source: MapMan bin assignment (PLAZA 5.0)

Genes assigned to this bin (2):
- TRITD2Av1G104570
- TRITD2Bv1G101040

MapMan bin: Photosynthesis > photophosphorylation > photosystem II > assembly > protein-folding catalyst (FKBP20-2)
Identifier: 1.1.1.3.26
Parent bin: Photosynthesis > photophosphorylation > photosystem II > assembly
